PDH complex synthesizes acetyl-CoA from PYR

Organism: Sus scrofa
Source: Reactome R-SSC-9861559; GO: pyruvate decarboxylation to acetyl-CoA (GO:0006086)

Inferred computationally, by protein orthology, from the curated human pathway; names of forms and residue numbers follow that pathway's proteins.

References, PMID: 15946682, 16049940, 33092611, 15138885, 10679936, 11752427, 14638692, 2188967, 21908116, 20361979

Parent pathway: Pyruvate metabolism

Steps in order, forming a cycle whose starting point here is arbitrary:

1. PDH E1 decarboxylates PYR, transferring acetyl to DLAT
Equation: Lipo-K259-DLAT + PYR + H+ → CO2 + AcetyllipoH2-K132,K259-DLAT
Takes place in: mitochondrial matrix
Catalysed by: PDH complex, pyruvate dehydrogenase (acetyl-transferring) activity (active unit: PDH E1) (EC 1.2.4.1)
Negative regulators: p-lipo-PDH
Where:
  Lipo-K259-DLAT: with N6-lipoyl-L-lysine at 259
  PYR = pyruvate
  AcetyllipoH2-K132,K259-DLAT: with N6-lipoyl-L-lysine at 132, N6-lipoyl-L-lysine at 259
  PDH complex = complex of 22 PDH E1, 20 lipo-K132,K259-DLAT trimer, 12 PDHX, 6 DLD dimer:2xFAD
  PDH E1 = complex of 2 PDHA1,2, 2 PDHB, 2 Mg2+, 2 K+, 2 TDP
  PDHA1,2 = any of A0A5K1VBH1(31-390), A0A5K1VBH1(28-388)
  TDP = thiamine(1+) diphosphate(3-)
  lipo-K132,K259-DLAT trimer = complex of 3 Lipo-K259-DLAT
  DLD dimer:2xFAD = complex of 2 DLD, 2 FAD
  p-lipo-PDH = complex of 21 PDH E1, phosphorylated pyruvate dehydrogenase E1 complex, 20 lipo-K132,K259-DLAT trimer, 12 PDHX, 6 aKADH E3 dimer
  phosphorylated pyruvate dehydrogenase E1 complex = complex of PDH E1, 2 TDP
  aKADH E3 dimer = complex of 2 DLD:FAD
  DLD:FAD = complex of DLD, FAD
References, PMID: 12651851, 21908116
Follows, from another pathway: FAHD1 dimer hydrolyses OA to PYR (in Pyruvate metabolism); ME2 tetramer decarboxylates MAL to PYR (in Pyruvate metabolism); ME3 tetramer decarboxylates MAL to PYR (in Pyruvate metabolism); PDP1,2 dephosphorylate p-lipo-PDH (in Regulation of pyruvate dehydrogenase (PDH) complex)
Next: step 2

2. DLAT trimer transfers acetyl to CoA
Equation: CoA + AcetyllipoH2-K132,K259-DLAT → LipoH2-K259-DLAT + Ac-CoA
Takes place in: mitochondrial matrix
Catalysed by: PDH complex, dihydrolipoyllysine-residue acetyltransferase activity (active unit: Lipo-K259-DLAT) (EC 2.3.1.12)
Negative regulators: DLAT
Where:
  CoA = coenzyme A(4-)
  LipoH2-K259-DLAT: with N6-lipoyl-L-lysine at 259
  Ac-CoA = acetyl-CoA(4-)
References, PMID: 16049940, 3174635, 9045657
Follows, from another pathway: PDP1,2 dephosphorylate p-lipo-PDH (in Regulation of pyruvate dehydrogenase (PDH) complex)
Next: step 3
Leads on, in another pathway, to: PC carboxylates PYR to OA (in Gluconeogenesis); PDK isozymes phosphorylate PDHC subunit E1 (in Signaling by Retinoic Acid)

3. DLD dimer dehydrogenates dihydrolipoyl
Equation: NAD + LipoH2-K259-DLAT → NADH + Lipo-K259-DLAT + H+
Takes place in: mitochondrial matrix
Catalysed by: PDH complex, dihydrolipoyl dehydrogenase (NADH) activity (active unit: DLD dimer:2xFAD) (EC 1.8.1.4)
References, PMID: 15946682, 26456061, 37701333, 28579060
Follows, from another pathway: PDP1,2 dephosphorylate p-lipo-PDH (in Regulation of pyruvate dehydrogenase (PDH) complex)
Next: step 1
Leads on, in another pathway, to: SIRT4 cleaves lipoyl from DLAT (in Regulation of pyruvate dehydrogenase (PDH) complex)

Members (5): A0A5K1VBH1, DLAT, DLD, PDHB, PDHX